UMP biosynthesis via de novo pathway in Oreochromis aureus

Class: Pyrimidine metabolism. Proteins placed by automatic annotation (unreviewed entries).

Sub-pathway: (S)-dihydroorotate from bicarbonate
Step 2 of 3: aspartate carbamoyltransferase (EC 2.1.3.2); carbamoyl-phosphate synthase (glutamine-hydrolyzing) (EC 6.3.5.5); dihydroorotase (EC 3.5.2.3); carbamoyl-phosphate synthase (ammonia) (EC 6.3.4.16); glutaminase (EC 3.5.1.2). Genes: CAD (A0A668VL36)
  carbamoyl phosphate + L-aspartate = N-carbamoyl-L-aspartate + phosphate + H(+) [RHEA:20013]
  hydrogencarbonate + L-glutamine + 2 ATP + H2O = carbamoyl phosphate + L-glutamate + 2 ADP + phosphate + 2 H(+) [RHEA:18633]
  (S)-dihydroorotate + H2O = N-carbamoyl-L-aspartate + H(+) [RHEA:24296]
  hydrogencarbonate + NH4(+) + 2 ATP = carbamoyl phosphate + 2 ADP + phosphate + 2 H(+) [RHEA:18029]
  L-glutamine + H2O = L-glutamate + NH4(+) [RHEA:15889]

Sub-pathway: orotate from (S)-dihydroorotate (quinone route)
Step 1 of 1: dihydroorotate dehydrogenase (quinone) (EC 1.3.5.2). Genes: DHODH (A0A668RDX2)
  (S)-dihydroorotate + a quinone = orotate + a quinol [RHEA:30187]

Sub-pathway: UMP from orotate
Step 2 of 2: orotidine-5'-phosphate decarboxylase (EC 4.1.1.23); orotate phosphoribosyltransferase (EC 2.4.2.10). Genes: UMPS (A0A668V2B9)
  orotidine 5'-phosphate + H(+) = UMP + CO2 [RHEA:11596]
  orotidine 5'-phosphate + diphosphate = orotate + 5-phospho-alpha-D-ribose 1-diphosphate [RHEA:10380]

Not placed at a step:
Other members. Genes: ENSOABG00000011792.2 (A0A668TCE9), UMPS (A0A668V2F1)
